Cell wall organisation > Casparian strip formation > regulatory protein (ESB1)
Beta vulgaris, MapMan bin assignment (PLAZA 5.0)

Identifier: 21.10.2
Parent bin: Cell wall organisation > Casparian strip formation

Genes assigned to this bin (1):
- EL10Ac7g15952
